Pathway: Carbon fixation in photosynthetic organisms - Candidatus Enterovibrio altilux
KEGG pathway elux00710
Organism: Candidatus Enterovibrio altilux (Prokaryotes > Bacteria > other Gammaproteobacteria > Enterovibrio)
Genes are placed on KEGG's reference pathway by orthology. The organism may not use every step.
Class: Metabolism > Energy metabolism

[Reductive pentose phosphate cycle (Calvin cycle) (module M00165, partly present)]
(1) CO2 + D-Ribulose 1,5-bisphosphate => 3-Phospho-D-glycerate. Reaction R00024. No gene is listed for this step.
(2) 3-Phospho-D-glycerate => 3-Phospho-D-glyceroyl phosphate. ATP + 3-Phospho-D-glycerate <=> ADP + 3-Phospho-D-glyceroyl phosphate (R01512, EC 2.7.2.3). Catalysed by phosphoglycerate kinase: BTN50_0754.
(3) 3-Phospho-D-glyceroyl phosphate => D-Glyceraldehyde 3-phosphate. D-Glyceraldehyde 3-phosphate + Orthophosphate + NAD+ <=> 3-Phospho-D-glyceroyl phosphate + NADH + H+ (R01061, EC 1.2.1.12). Catalysed by glyceraldehyde 3-phosphate dehydrogenase (phosphorylating): BTN50_1928.
(4) D-Glyceraldehyde 3-phosphate <=> Glycerone phosphate (R01015, EC 5.3.1.1). Catalysed by triosephosphate isomerase (TIM): BTN50_1096.
(5) D-Glyceraldehyde 3-phosphate + Glycerone phosphate => D-Fructose 1,6-bisphosphate. D-Fructose 1,6-bisphosphate <=> Glycerone phosphate + D-Glyceraldehyde 3-phosphate (R01068, EC 4.1.2.13). Catalysed by fructose-bisphosphate aldolase, class II: BTN50_0755.
(6) D-Fructose 1,6-bisphosphate => D-Fructose 6-phosphate. D-Fructose 1,6-bisphosphate + H2O <=> D-Fructose 6-phosphate + Orthophosphate (R00762, EC 3.1.3.11). Catalysed by fructose-1,6-bisphosphatase II: BTN50_0965; fructose-1,6-bisphosphatase I: BTN50_1165.
(7) D-Fructose 6-phosphate + D-Glyceraldehyde 3-phosphate <=> D-Erythrose 4-phosphate + D-Xylulose 5-phosphate (R01067, EC 2.2.1.1). Catalysed by transketolase: BTN50_1678.
(8) D-Erythrose 4-phosphate + Glycerone phosphate => Sedoheptulose 1,7-bisphosphate. Sedoheptulose 1,7-bisphosphate <=> Glycerone phosphate + D-Erythrose 4-phosphate (R01829, EC 4.1.2.13). Catalysed by fructose-bisphosphate aldolase, class II: BTN50_0755.
(9) From the product of step 7: D-Erythrose 4-phosphate + D-Fructose 6-phosphate => Sedoheptulose 7-phosphate + D-Glyceraldehyde 3-phosphate. Reaction R08575. No gene is listed for this step.
(10) From the product of step 8: Sedoheptulose 1,7-bisphosphate => Sedoheptulose 7-phosphate. Reaction R01845. No gene is listed for this step.
(11) Sedoheptulose 7-phosphate + D-Glyceraldehyde 3-phosphate <=> D-Ribose 5-phosphate + D-Xylulose 5-phosphate (R01641, EC 2.2.1.1). Catalysed by transketolase: BTN50_1678.
(12) D-Ribose 5-phosphate <=> D-Ribulose 5-phosphate (R01056, EC 5.3.1.6). Catalysed by ribose 5-phosphate isomerase A: BTN50_0253.
(13) From the product of step 11: D-Xylulose 5-phosphate => D-Ribulose 5-phosphate. D-Ribulose 5-phosphate <=> D-Xylulose 5-phosphate (R01529, EC 5.1.3.1). Catalysed by ribulose-phosphate 3-epimerase: BTN50_1072.
(14) D-Ribulose 5-phosphate => D-Ribulose 1,5-bisphosphate. ATP + D-Ribulose 5-phosphate <=> ADP + D-Ribulose 1,5-bisphosphate (R01523, EC 2.7.1.19). Catalysed by phosphoribulokinase: BTN50_0750.

[Further reactions]
* Oxaloacetate => (S)-Malate. (S)-Malate + NAD+ <=> Oxaloacetate + NADH + H+ (R00342, EC 1.1.1.37). Catalysed by malate dehydrogenase: BTN50_1209.
* Oxaloacetate => Phosphoenolpyruvate. ATP + Oxaloacetate <=> ADP + Phosphoenolpyruvate + CO2 (R00341, EC 4.1.1.49). Catalysed by phosphoenolpyruvate carboxykinase (ATP): BTN50_0968.
